Organism: Olea europaea var. sylvestris
Source: Oeuropaea_sylvestrisCyc enzyme list, placed on PMN pathways by enzyme name (computationally predicted pathway/genome database)

Reactions in order:
1. uroporphyrinogen-III + 4 H+ => coproporphyrinogen III + 4 CO2 (EC 4.1.1.37)
   enzyme: uroporphyrinogen decarboxylase, encoded by Oeu061357.2, Oeu043145.1
2. coproporphyrinogen III + dioxygen + 2 H+ => protoporphyrinogen IX + 2 CO2 + 2 H2O (EC 1.3.3.3)
   enzyme: coproporphyrinogen III oxidase, encoded by Oeu008990.3, Oeu008737.1
3. protoporphyrinogen IX + 3 dioxygen => protoporphyrin IX + 3 hydrogen peroxide (EC 1.3.3.4)
   enzyme: protoporphyrinogen oxidase, encoded by Oeu011952.2, Oeu052589.3
4. ATP + protoporphyrin IX + Mg2+ + H2O => 3 H+ + Mg-protoporphyrin + phosphate + ADP (EC 6.6.1.1)
   enzyme: magnesium chelatase, encoded by Oeu043095.1, Oeu017946.1, Oeu043288.1, Oeu008920.1, Oeu062333.1
5. S-adenosyl-L-methionine + Mg-protoporphyrin => S-adenosyl-L-homocysteine + magnesium-protoporphyrin IX 13-monomethyl ester (EC 2.1.1.11)
   no enzyme is linked to this step in the database
6. magnesium-protoporphyrin IX 13-monomethyl ester + dioxygen + NADPH + H+ => 131-hydroxy-magnesium-protoporphyrin IX 13-monomethyl ester + NADP+ + H2O (EC 1.14.13.81)
   enzyme: magnesium-protoporphyrin-IX 13-monomethyl ester,NADPH:oxygen monooxygenase, encoded by Oeu060750.2, Oeu023901.1, Oeu020454.1, Oeu021019.1, Oeu023011.1
7. 131-hydroxy-magnesium-protoporphyrin IX 13-monomethyl ester + NADPH + H+ + dioxygen => 131-oxo-magnesium-protoporphyrin IX 13-monomethyl ester + NADP+ + 2 H2O (EC 1.14.13.81)
   enzyme: 131-hydroxy-magnesium-protoporphyrin IX 13-monomethyl ester 13-dehydrogenase, encoded by Oeu060750.2, Oeu023901.1, Oeu020454.1, Oeu021019.1, Oeu023011.1
8. 131-oxo-magnesium-protoporphyrin IX 13-monomethyl ester + dioxygen + NADPH => 3,8-divinyl protochlorophyllide a + NADP+ + 2 H2O (EC 1.14.13.81)
   enzyme: 131-oxo-magnesium-protoporphyrin IX 13-monomethyl ester dehydrogenase, encoded by Oeu060750.2, Oeu023901.1, Oeu020454.1, Oeu021019.1, Oeu023011.1
9. 3,8-divinyl protochlorophyllide a + NADPH + H+ + hν => NADP+ + 3,8-divinyl chlorophyllide a (EC 1.3.1.33)
   enzyme: 3,8-divinyl-protochlorophyllide oxidoreductase, encoded by Oeu019346.1

Genes (17): Oeu061357.2, Oeu043145.1, Oeu008990.3, Oeu008737.1, Oeu011952.2, Oeu052589.3, Oeu043095.1, Oeu017946.1, Oeu043288.1, Oeu008920.1, Oeu062333.1, Oeu060750.2, Oeu023901.1, Oeu020454.1, Oeu021019.1, Oeu023011.1, Oeu019346.1

Pathway name: 3,8-divinyl-chlorophyllide a biosynthesis I (aerobic, light-dependent)

Identifier: CHLOROPHYLL-SYN
Synonyms: light-dependent aerobic 3,8-divinyl-chlorophyllide a biosynthesis I; light-dependent aerobic chlorophyllide a biosynthesis I
Pathway class: Chlorophyllide a Biosynthesis
Linked pathways: chlorophyllide a -> chlorophyll a biosynthesis I; uroporphyrinogen-III -> tetrapyrrole biosynthesis I (from glutamate)
Evidence in the reference record: computational, experimental
References: PMID 1392602, 7889936, 20127142, 8616232

Summary (from the reference record of this pathway):
General Information: Chlorophyll is a green photosynthetic pigment found in photosynthetic plants, algae, and bacteria. Its name is derived from ancient Greek: chloros = green and phyllon = leaf. Chlorophyll absorbs mostly in the blue and, to a lesser extent, red portions of the electromagnetic spectrum, hence its intense green color. There are several variants of chlorophyll (for example, see chlorophyll cycle for the biosynthesis of chlorophyll b and bacteriochlorophyll a biosynthesis for the biosynthesis of bacteriochlorophyll a). T This pathway describes the formation of chlorophyllide a, an important intermediate in the biosynthesis of all chlorophylls. About This Pathway The biosynthetic pathway of chlorophylls begins with the condensation of eight molecules of 5-aminolevulinate (ALA, originating from L-glutamate) to uroporphyrinogen-III, the first cyclic tetrapyrrole (see tetrapyrrole biosynthesis I (from glutamate)). This compound is then sequentially converted to protoporphyrin IX, which is the branch-point intermediate to hemes and chlorophylls. The incorporation of Mg2+ into protoporphyrin IX occurs at the next step, resulting in the formation of Mg-protoporphyrin (MgP). A methyl transferase subsequently converts MgP into magnesium-protoporphyrin IX 13-monomethyl ester (MgPMME), which is the substrate for a cyclase reaction, involving molecular oxygen. The cyclase forms 3,8-divinyl protochlorophyllide a, an intermediate that contains a fifth ring (ring E), characteristic of all chlorophylls. Finally, a combined action by 3,8-divinyl protochlorophyllide a 8-vinyl-reductase (NADPH) and protochlorophyllide oxidoreductase results in the light-dependent formation of chlorophyllide a. This biosynthetic pathway, which occurs in all aerobic photosynthetic organisms, has been described through genetic analysis of bacterial mutants and in vitro reconstitution of individual reactions [PMID 9442890, 12242396, 14617630].
